Path2Models BMID000000141163: Purine metabolism
Organism: Serratia plymuthica (strain AS9)
103 reactions and 85 genes.
The model assigns no subsystems; reactions are grouped by the KEGG pathway of their KEGG reaction, so a group may be only a fragment of its pathway. Arrows are two-way because the pipeline did not curate directions.

reaction | equation | compartment | EC | gene rule | PMID
ATP:pyruvate 2-O-phosphotransferase | pyruvate + ATP <-> H(+) + ADP + phosphoenolpyruvate | intracellular | 2.7.1.40 | pykF [SerAS9_2129] or pyk [SerAS9_2862] or ndk [SerAS9_3817] or pigC [SerAS9_1751] or ppsA [SerAS9_2116] | -
GTP:pyruvate 2-O-phosphotransferase | H(+) + pyruvate + GTP <-> H(+) + GDP(2-) + phosphoenolpyruvate | intracellular | 2.7.1.40 | pykF [SerAS9_2129] or pyk [SerAS9_2862] or ndk [SerAS9_3817] | -
2'-Deoxyguanosine 5'-diphosphate:oxidized-thioredoxin 2'-oxidoreductase | thioredoxin + GDP(2-) <-> thioredoxin disulfide + H2O + dGDP | intracellular | 1.17.4.1 | nrdA [SerAS9_3467] or nrdB [SerAS9_3468] or nrdE [SerAS9_3916] or nrdF [SerAS9_3917] | -
ATP:dGMP phosphotransferase | dGDP + ADP <-> ATP + dGMP(2-) | intracellular | 2.7.4.12, 2.7.4.8 | gmk [SerAS9_4953] | -
2'-Deoxyguanosine 5'-monophosphate phosphohydrolase | H2O + dGMP(2-) <-> 2'-deoxyguanosine + phosphate | intracellular | 3.1.3.2, 3.1.3.31, 3.1.3.5, 3.1.3.6, 3.6.1.11 | surE [SerAS9_0753] or ushA [SerAS9_1075] or yfbR [SerAS9_3509] | -
Deoxyguanosine:orthophosphate ribosyltransferase | guanine + 2-deoxy-alpha-D-ribose 1-phosphate(2-) <-> 2'-deoxyguanosine + phosphate | intracellular | 2.4.2.1, 2.4.2.4 | deoD [SerAS9_0604] | -
dGTP triphosphohydrolase | H2O + dGTP(3-) <-> H(+) + triphosphate(4-) + 2'-deoxyguanosine | intracellular | 3.1.5.1 | dgt [SerAS9_0722] or SERAS9_RS04580 [SerAS9_0894] | -
ATP:deoxyguanosine 5'-phosphotransferase | H(+) + dGMP(2-) + ADP <-> ATP + 2'-deoxyguanosine | intracellular | 2.7.1.113, 2.7.1.74 | surE [SerAS9_0753] or ushA [SerAS9_1075] or yfbR [SerAS9_3509] | -
2'-Deoxyguanosine 5'-triphosphate diphosphohydrolase | H2O + dGTP(3-) <-> H(+) + diphosphate(3-) + dGMP(2-) | intracellular | 3.5.4.25, 3.6.1.-, 3.6.1.19, 3.6.1.23, 3.6.1.55, 3.6.1.56 | SERAS9_RS21155 [SerAS9_4237] | -
5-phosphoribosylamine:diphosphate phospho-alpha-D-ribosyltransferase (glutamate-amidating) | H2O + L-glutamine zwitterion + 5-phosphoribosyl diphosphate <-> diphosphate(3-) + 5-phosphonato-D-ribosylaminium(1-) + L-glutamate | intracellular | 2.4.2.14 | purF [SerAS9_3526] | -
Xanthosine-5'-phosphate:L-glutamine amido-ligase (AMP-forming) | H2O + 5'-xanthylate(2-) + ATP + L-glutamine zwitterion <-> 2 H(+) + diphosphate(3-) + GMP(3-) + AMP + L-glutamate | intracellular | 6.3.4.1, 6.3.5.2 | SERAS9_RS12865 [SerAS9_2569] or guaA [SerAS9_3799] or SERAS9_RS22085 [SerAS9_4421] | -
5'-Phosphoribosylformylglycinamide:L-glutamine amido-ligase (ADP-forming) | H2O + ATP + L-glutamine zwitterion + N(2)-formyl-N(1)-(5-phospho-D-ribosyl)glycinamide(2-) <-> H(+) + 2-(Formamido)-N1-(5-prime-phosphoribosyl)acetamidine + ADP + L-glutamate + phosphate | intracellular | 6.3.5.3 | purL [SerAS9_3846] | -
2-(Formamido)-N1-(5-phosphoribosyl)acetamidine cyclo-ligase (ADP-forming) | H(+) + ATP + 2-(Formamido)-N1-(5-prime-phosphoribosyl)acetamidine <-> H(+) + 5-amino-1-(5-phosphonato-D-ribosyl)imidazol-3-ium + ADP + phosphate | intracellular | 6.3.3.1 | purM [SerAS9_3731] | -
5-amino-1-(5-phospho-D-ribosyl)imidazole:carbon-dioxide ligase (ADP-forming) | 2 H(+) + 5-carboxylatoamino-1-(5-O-phosphonato-D-ribosyl)imidazole(3-) + ADP + phosphate <-> ATP + 5-amino-1-(5-phosphonato-D-ribosyl)imidazol-3-ium + bicarbonate | intracellular | 6.3.4.18 | purK [SerAS9_1091] | -
inosine-5'-phosphate:NADP+ oxidoreductase (aminating) | 2 H(+) + GMP(3-) + NADPH <-> IMP(2-) + NH4(+) + NADP(+) | intracellular | 1.6.6.8, 1.7.1.7 | SERAS9_RS03615 [SerAS9_0709] | -
IMP:L-aspartate ligase (GDP-forming) | H(+) + IMP(2-) + L-aspartate(1-) + GTP <-> 2 H(+) + GDP(2-) + N(6)-(1,2-dicarboxylatoethyl)-AMP(4-) + phosphate | intracellular | 6.3.4.4 | SERAS9_RS01950 [SerAS9_0375] | -
N6-(1,2-dicarboxyethyl)AMP AMP-lyase (fumarate-forming) | AMP + fumarate(2-) <-> N(6)-(1,2-dicarboxylatoethyl)-AMP(4-) | intracellular | 4.3.2.2 | purB [SerAS9_1971] | -
ATP:GMP phosphotransferase | H(+) + GMP(3-) + ATP <-> GDP(2-) + ADP | intracellular | 2.7.4.8 | gmk [SerAS9_4953] | -
guanosine-3',5'-bis(diphosphate) 3'-diphosphohydrolase | H(+) + guanosine 3',5'-bis(diphosphate) + H2O <-> diphosphate(3-) + GDP(2-) | intracellular | 3.1.7.2 | spoT [SerAS9_4955] | -
polyribonucleotide:phosphate guanylyltransferase | A 3'-phosphopolynucleotide + phosphate <-> GDP(2-) + A 3'-phosphopolynucleotide | intracellular | 2.7.7.8 | pnp [SerAS9_0433] | -
polyribonucleotide:phosphate adenylyltransferase | A 3'-phosphopolynucleotide + phosphate <-> A 3'-phosphopolynucleotide + ADP | intracellular | 2.7.7.8 | pnp [SerAS9_0433] | -
ATP:polynucleotide adenylyltransferase | ATP + A 3'-phosphopolynucleotide <-> diphosphate(3-) + A 3'-phosphopolynucleotide | intracellular | 2.7.7.19, 2.7.7.48, 2.7.7.6 | rpoB [SerAS9_0234] or rpoC [SerAS9_0235] or SERAS9_RS23095 [SerAS9_4617] or rpoZ [SerAS9_4954] | -
GTP:RNA guanylyltransferase (DNA-directed) | A 3'-phosphopolynucleotide + GTP <-> diphosphate(3-) + A 3'-phosphopolynucleotide | intracellular | 2.7.7.48, 2.7.7.6 | rpoB [SerAS9_0234] or rpoC [SerAS9_0235] or SERAS9_RS23095 [SerAS9_4617] or rpoZ [SerAS9_4954] | -
ATP diphosphate-lyase (cyclizing; 3',5'-cyclic-AMP-forming) | ATP <-> diphosphate(3-) + 3',5'-cyclic AMP(1-) | intracellular | 4.6.1.1 | SERAS9_RS00715 [SerAS9_0140] | -
Deoxyadenosine 5'-triphosphate:DNA deoxynucleotidyltransferase (DNA-directed) | diphosphate(3-) + DNA <-> dATP + DNA | intracellular | 2.7.7.7 | dnaN [SerAS9_0002] or SERAS9_RS02540 [SerAS9_0495] or SERAS9_RS03025 [SerAS9_0590] or dnaQ [SerAS9_0836] or dnaX [SerAS9_1063] or holA [SerAS9_1177] or holB [SerAS9_1858] or SERAS9_RS09535 [SerAS9_1890] or SERAS9_RS17065 [SerAS9_3422] or dnaE [SerAS9_3964] or polA [SerAS9_4973] | -
2'-Deoxyadenosine 5'-triphosphate:oxydized-thioredoxin 2'-oxidoreductase | thioredoxin + ATP <-> thioredoxin disulfide + H2O + dATP | intracellular | 1.17.4.2 | nrdD [SerAS9_0470] | -
ATP:dADP phosphotransferase | ATP + dADP <-> dATP + ADP | intracellular | 2.7.4.6 | ndk [SerAS9_3817] or pykF [SerAS9_2129] or pyk [SerAS9_2862] | -
dATP:pyruvate 2-O-phosphotransferase | pyruvate + dATP <-> H(+) + dADP + phosphoenolpyruvate | intracellular | 2.7.1.40 | pykF [SerAS9_2129] or pyk [SerAS9_2862] or ndk [SerAS9_3817] | -
2'-Deoxyadenosine 5'-diphosphate:oxidized-thioredoxin 2'-oxidoreductase | thioredoxin + ADP <-> thioredoxin disulfide + H2O + dADP | intracellular | 1.17.4.1 | nrdA [SerAS9_3467] or nrdB [SerAS9_3468] or nrdE [SerAS9_3916] or nrdF [SerAS9_3917] | -
ATP:dAMP phosphotransferase | dADP + ADP <-> ATP + dAMP | intracellular | 2.7.4.11, 2.7.4.3 | adk [SerAS9_1067] | -
2'-Deoxyadenosine 5'-monophosphate phosphohydrolase | H2O + dAMP <-> 2'-deoxyadenosine + phosphate | intracellular | 3.1.3.5 | surE [SerAS9_0753] or ushA [SerAS9_1075] or yfbR [SerAS9_3509] | -
Deoxyadenosine aminohydrolase | H(+) + H2O + 2'-deoxyadenosine <-> NH4(+) + 2'-deoxyinosine | intracellular | 3.5.4.17, 3.5.4.4 | add [SerAS9_2205] | -
Deoxyinosine:orthophosphate ribosyltransferase | hypoxanthine + 2-deoxy-alpha-D-ribose 1-phosphate(2-) <-> phosphate + 2'-deoxyinosine | intracellular | 2.4.2.1, 2.4.2.4 | deoD [SerAS9_0604] | -
allantoate amidinohydrolase (decarboxylating) | 2 H(+) + H2O + allantoate <-> CO(2) + NH4(+) + (S)-2-ureidoglycine | intracellular | 3.5.3.9 | hpxK [SerAS9_0860] | -
2-oxo-4-hydroxy-4-carboxy-5-ureidoimidazoline decarboxylase | H(+) + 5-hydroxy-2-oxo-4-ureido-2,5-dihydro-1H-imidazole-5-carboxylate <-> CO(2) + Allantoin | intracellular | 4.1.1.-, 4.1.1.n1 | uraD [SerAS9_0861] | -
Allantoin amidohydrolase | H2O + Allantoin <-> H(+) + allantoate | intracellular | 3.5.2.5 | puuE [SerAS9_0840] | -
(S)(+)-Allantoin racemase | Allantoin <-> Allantoin | intracellular | 5.1.99.3 | hpxA [SerAS9_0839] | -
Adenosine aminohydrolase | H(+) + H2O + adenosine <-> NH4(+) + inosine | intracellular | 3.5.4.4 | add [SerAS9_2205] | -
ATP:inosine 5'-phosphotransferase | H(+) + IMP(2-) + ADP <-> ATP + inosine | intracellular | 2.7.1.73 | SERAS9_RS05475 [SerAS9_1072] | -
Inosine 5'-monophosphate phosphohydrolase | inosine + phosphate <-> IMP(2-) + H2O | intracellular | 3.1.3.1, 3.1.3.31, 3.1.3.5 | surE [SerAS9_0753] or ushA [SerAS9_1075] or yfbR [SerAS9_3509] | -
IMP:NAD+ oxidoreductase | H(+) + NADH(2-) + 5'-xanthylate(2-) <-> IMP(2-) + H2O + NAD(+) | intracellular | 1.1.1.205 | guaB [SerAS9_3800] | -
IMP:diphosphate phospho-D-ribosyltransferase | hypoxanthine + 5-phosphoribosyl diphosphate <-> diphosphate(3-) + IMP(2-) | intracellular | 2.4.2.8 | hpt [SerAS9_4205] | -
Inosine 5'-triphosphate pyrophosphohydrolase | H2O + ITP(3-) <-> H(+) + diphosphate(3-) + IMP(2-) | intracellular | 3.6.1.-, 3.6.1.19, 3.6.1.8 | mazG [SerAS9_0728] or SERAS9_RS21155 [SerAS9_4237] | -
IMP 1,2-hydrolase (decyclizing) | IMP(2-) + H2O <-> 5-formamido-1-(5-phospho-D-ribosyl)imidazole-4-carboxamide(2-) | intracellular | 2.1.2.3, 3.5.4.10 | purH [SerAS9_0255] | -
10-Formyltetrahydrofolate:5'-phosphoribosyl-5-amino-4-imidazolecarboxamide formyltransferase | 10-formyltetrahydrofolate(2-) + 5-amino-1-(5-phospho-D-ribosyl)imidazole-4-carboxamide(2-) <-> 5-formamido-1-(5-phospho-D-ribosyl)imidazole-4-carboxamide(2-) + (6S)-5,6,7,8-tetrahydrofolate | intracellular | 2.1.2.3 | purH [SerAS9_0255] or purT [SerAS9_2900] or purN [SerAS9_3732] | -
5-formaminoimidazole-4-carboxamide-1-beta-D-ribofuranosyl 5'-monophosphate synthetase | ATP + 5-amino-1-(5-phospho-D-ribosyl)imidazole-4-carboxamide(2-) + formate <-> 5-formamido-1-(5-phospho-D-ribosyl)imidazole-4-carboxamide(2-) + ADP + phosphate | intracellular | 6.3.4.- | purH [SerAS9_0255] | -
10-Formyltetrahydrofolate:5'-phosphoribosylglycinamide formyltransferase | H(+) + N(2)-formyl-N(1)-(5-phospho-D-ribosyl)glycinamide(2-) + (6S)-5,6,7,8-tetrahydrofolate <-> 10-formyltetrahydrofolate(2-) + N(1)-(5-phospho-D-ribosyl)glycinamide(1-) | intracellular | 2.1.2.2 | purT [SerAS9_2900] or purN [SerAS9_3732] or purH [SerAS9_0255] | -
5-Phospho-D-ribosylamine:glycine ligase (ADP-forming) | H(+) + N(1)-(5-phospho-D-ribosyl)glycinamide(1-) + ADP + phosphate <-> glycine + ATP + 5-phosphonato-D-ribosylaminium(1-) | intracellular | 6.3.4.13 | purD [SerAS9_0254] | -
5'-Inosinate phosphoribohydrolase | hypoxanthine + D-ribose 5-phosphate <-> IMP(2-) + H2O | intracellular | 3.2.2.12 | hpt [SerAS9_4205] | -
AMP:diphosphate phospho-D-ribosyltransferase | adenine + 5-phosphoribosyl diphosphate <-> diphosphate(3-) + AMP | intracellular | 2.4.2.7, 2.4.2.8 | apt [SerAS9_1062] | -
Xanthosine-5'-phosphate:ammonia ligase (AMP-forming) | 2 H(+) + diphosphate(3-) + GMP(3-) + AMP <-> NH4(+) + 5'-xanthylate(2-) + ATP | intracellular | 6.3.4.1, 6.3.5.2 | SERAS9_RS12865 [SerAS9_2569] or guaA [SerAS9_3799] or SERAS9_RS22085 [SerAS9_4421] | -
Guanine aminohydrolase | H(+) + H2O + guanine <-> NH4(+) + 9H-xanthine | intracellular | 3.5.4.3 | guaD [SerAS9_2254] | -
Xanthosine:orthophosphate ribosyltransferase | 9H-xanthine + alpha-D-ribose 1-phosphate(2-) <-> xanthosine + phosphate | intracellular | 2.4.2.-, 2.4.2.1 | deoD [SerAS9_0604] or xapA [SerAS9_4370] | -
Xanthosine 5'-phosphate phosphohydrolase | H2O + 5'-xanthylate(2-) <-> xanthosine + phosphate | intracellular | 3.1.3.5 | surE [SerAS9_0753] or ushA [SerAS9_1075] or yfbR [SerAS9_3509] | -
XMP:pyrophosphate phosphoribosyltransferase | 9H-xanthine + 5-phosphoribosyl diphosphate <-> diphosphate(3-) + 5'-xanthylate(2-) | intracellular | 2.4.2.22, 2.4.2.8 | hpt [SerAS9_4205] or gpt [SerAS9_0889] | -
GMP:diphosphate 5-phospho-alpha-D-ribosyltransferase | guanine + 5-phosphoribosyl diphosphate <-> diphosphate(3-) + GMP(3-) | intracellular | 2.4.2.22, 2.4.2.7, 2.4.2.8 | hpt [SerAS9_4205] or gpt [SerAS9_0889] or apt [SerAS9_1062] | -
Guanosine 5'-monophosphate phosphohydrolase | guanosine + phosphate <-> GMP(3-) + H2O | intracellular | 3.1.3.1, 3.1.3.2, 3.1.3.25, 3.1.3.31, 3.1.3.5, 3.1.3.6, 3.6.1.11 | surE [SerAS9_0753] or ushA [SerAS9_1075] or yfbR [SerAS9_3509] | -
ATP:guanosine 5'-phosphotransferase | H(+) + GMP(3-) + ADP <-> ATP + guanosine | intracellular | 2.7.1.73 | SERAS9_RS05475 [SerAS9_1072] | -
guanosine:phosphate alpha-D-ribosyltransferase | guanine + alpha-D-ribose 1-phosphate(2-) <-> guanosine + phosphate | intracellular | 2.4.2.1, 2.4.2.15 | deoD [SerAS9_0604] | -
GTP diphosphohydrolase (diphosphate-forming) | H2O + GTP <-> H(+) + diphosphate(3-) + GMP(3-) | intracellular | 3.5.4.25, 3.6.1.19, 3.6.1.55, 3.6.1.8, 3.6.1.9 | mazG [SerAS9_0728] or SERAS9_RS21155 [SerAS9_4237] | -
Deoxyguanosine 5'-triphosphate:DNA deoxynucleotidyltransferase (DNA-directed) | diphosphate(3-) + DNA <-> dGTP(3-) + DNA | intracellular | 2.7.7.7 | dnaN [SerAS9_0002] or SERAS9_RS02540 [SerAS9_0495] or SERAS9_RS03025 [SerAS9_0590] or dnaQ [SerAS9_0836] or dnaX [SerAS9_1063] or holA [SerAS9_1177] or holB [SerAS9_1858] or SERAS9_RS09535 [SerAS9_1890] or SERAS9_RS17065 [SerAS9_3422] or dnaE [SerAS9_3964] or polA [SerAS9_4973] | -
ATP:dGDP phosphotransferase | H(+) + ATP + dGDP <-> dGTP(3-) + ADP | intracellular | 2.7.4.6 | ndk [SerAS9_3817] or pykF [SerAS9_2129] or pyk [SerAS9_2862] | -
2'-Deoxyguanosine 5'-triphosphate:oxydized-thioredoxin 2'-oxidoreductase | thioredoxin + GTP <-> thioredoxin disulfide + H2O + dGTP(3-) | intracellular | 1.17.4.2 | nrdD [SerAS9_0470] | -
dGTP:pyruvate 2-O-phosphotransferase | pyruvate + dGTP(3-) <-> H(+) + dGDP + phosphoenolpyruvate | intracellular | 2.7.1.40 | pykF [SerAS9_2129] or pyk [SerAS9_2862] or ndk [SerAS9_3817] | -
ATP:sulfate adenylyltransferase | H(+) + ATP + sulfate <-> diphosphate(3-) + adenosine 5'-phosphosulfate | intracellular | 2.7.7.4 | cysD [SerAS9_0745] or cysN [SerAS9_0746] | -
ATP:adenylylsulfate 3'-phosphotransferase | H(+) + 3'-phosphoadenosine-5'-phosphosulfate + ADP <-> adenosine 5'-phosphosulfate + ATP | intracellular | 2.7.1.25 | cysC [SerAS9_0747] or cysQ [SerAS9_0394] | -
XTP pyrophosphohydrolase | H(+) + diphosphate(3-) + 5'-xanthylate(2-) <-> XTP(3-) + H2O | intracellular | 3.6.1.-, 3.6.1.19 | SERAS9_RS21155 [SerAS9_4237] | -
ATP diphosphohydrolase (diphosphate-forming) | H2O + ATP <-> H(+) + diphosphate(3-) + AMP | intracellular | 3.6.1.8, 6.5.1.1, 6.5.1.3 | mazG [SerAS9_0728] | -
2'-Deoxyinosine-5'-triphosphate pyrophosphohydrolase | dITP + H2O <-> H(+) + diphosphate(3-) + dIMP | intracellular | 3.6.1.-, 3.6.1.19 | SERAS9_RS21155 [SerAS9_4237] | -
GTP diphosphate-lyase (cyclizing; 3',5'-cyclic-GMP-forming) | diphosphate(3-) + 3',5'-cyclic GMP(1-) <-> GTP | intracellular | 4.6.1.1, 4.6.1.2 | SERAS9_RS00715 [SerAS9_0140] | -
1-(5'-Phosphoribosyl)-5-amino-4-imidazolecarboxamide:pyrophosphate phosphoribosyltransferase | 5-phosphoribosyl diphosphate + 5-amino-4-imidazolecarboxyamide <-> diphosphate(3-) + 5-amino-1-(5-phospho-D-ribosyl)imidazole-4-carboxamide(2-) | intracellular | 2.4.2.7 | apt [SerAS9_1062] | -
1-(5'-Phosphoribosyl)-5-amino-4-(N-succinocarboxamide)-imidazole AMP-lyase | (2S)-2-[5-amino-1-(5-O-phosphonato-beta-D-ribosyl)imidazole-4-carboxamido]succinate <-> 5-amino-1-(5-phospho-D-ribosyl)imidazole-4-carboxamide(2-) + fumarate(2-) | intracellular | 4.3.2.2 | purB [SerAS9_1971] | -
hypoxanthine:NAD+ oxidoreductase | H2O + hypoxanthine + NAD(+) <-> H(+) + NADH(2-) + 9H-xanthine | intracellular | 1.1.1.204, 1.17.1.4 | xdhA [SerAS9_2255] or xdhB [SerAS9_2256] | -
xanthine:NAD+ oxidoreductase | H(+) + NADH(2-) + 7,9-dihydro-1H-purine-2,6,8(3H)-trione <-> 9H-xanthine + H2O + NAD(+) | intracellular | 1.1.1.204, 1.17.1.4 | xdhA [SerAS9_2255] or xdhB [SerAS9_2256] | -
urate,NADH:oxygen oxidoreductase (5-hydroxyisourate forming) | H(+) + NADH(2-) + dioxygen + 7,9-dihydro-1H-purine-2,6,8(3H)-trione <-> 5-hydroxyisouric acid + H2O + NAD(+) | intracellular | 1.14.13.113 | hpxO [SerAS9_2275] | -
5-hydroxyisourate amidohydrolase | H(+) + 5-hydroxy-2-oxo-4-ureido-2,5-dihydro-1H-imidazole-5-carboxylate <-> 5-hydroxyisouric acid + H2O | intracellular | 3.5.2.17 | uraH [SerAS9_0862] | -
Urate:oxygen oxidoreductase | H2O + dioxygen + 7,9-dihydro-1H-purine-2,6,8(3H)-trione <-> 5-hydroxyisouric acid + hydrogen peroxide | intracellular | 1.7.3.3 | hpxO [SerAS9_2275] | -
Hypoxanthine:oxygen oxidoreductase | H2O + hypoxanthine + dioxygen <-> 9H-xanthine + hydrogen peroxide | intracellular | 1.17.1.4, 1.17.3.2, 1.2.3.11 | xdhA [SerAS9_2255] or xdhB [SerAS9_2256] | -
Xanthine:oxygen oxidoreductase | hydrogen peroxide + 7,9-dihydro-1H-purine-2,6,8(3H)-trione <-> 9H-xanthine + H2O + dioxygen | intracellular | 1.17.3.2 | xdhA [SerAS9_2255] or xdhB [SerAS9_2256] | -
inosine:phosphate alpha-D-ribosyltransferase | hypoxanthine + alpha-D-ribose 1-phosphate(2-) <-> inosine + phosphate | intracellular | 2.4.2.1, 2.4.2.15, 2.4.2.44 | deoD [SerAS9_0604] | -
Deoxyadenosine:orthophosphate ribosyltransferase | adenine + 2-deoxy-alpha-D-ribose 1-phosphate(2-) <-> 2'-deoxyadenosine + phosphate | intracellular | 2.4.2.1, 2.4.2.4 | deoD [SerAS9_0604] | -
ATP:deoxyadenosine 5'-phosphotransferase | H(+) + dAMP + ADP <-> ATP + 2'-deoxyadenosine | intracellular | 2.7.1.74, 2.7.1.76 | surE [SerAS9_0753] or ushA [SerAS9_1075] or yfbR [SerAS9_3509] | -
ATP:GDP phosphotransferase | H(+) + GTP + ADP <-> ATP + GDP(2-) | intracellular | 2.7.4.6, 2.7.4.8 | ndk [SerAS9_3817] or pykF [SerAS9_2129] or pyk [SerAS9_2862] | -
ATP:D-ribose-5-phosphate diphosphotransferase | H(+) + AMP + 5-phosphoribosyl diphosphate <-> ATP + D-ribose 5-phosphate | intracellular | 2.7.6.1 | prs [SerAS9_1937] | -
D-Ribose 1,5-phosphomutase | alpha-D-ribose 1-phosphate(2-) <-> D-ribose 5-phosphate | intracellular | 5.4.2.2, 5.4.2.7 | deoB [SerAS9_0603] or pgm [SerAS9_1214] | -
AMP phosphoribohydrolase | adenine + D-ribose 5-phosphate <-> AMP + H2O | intracellular | 3.2.2.4 | SERAS9_RS16035 [SerAS9_3215] | -
ADP-ribose ribophosphohydrolase | H2O + ADP-D-ribose <-> 2 H(+) + AMP + D-ribose 5-phosphate | intracellular | 3.6.1.-, 3.6.1.13, 3.6.1.21, 3.6.1.53 | nudF [SerAS9_4382] or nudE [SerAS9_4704] | -
1-(5-Phosphoribosyl)-5-amino-4-carboxyimidazole:L-aspartate ligase (ADP-forming) | H(+) + (2S)-2-[5-amino-1-(5-O-phosphonato-beta-D-ribosyl)imidazole-4-carboxamido]succinate + ADP + phosphate <-> ATP + L-aspartate(1-) + 5-amino-1-(5-phosphonato-D-ribosyl)imidazole-4-carboxylate | intracellular | 6.3.2.6 | purC [SerAS9_3700] | -
5-carboxyamino-1-(5-phospho-D-ribosyl)imidazole carboxymutase | 5-amino-1-(5-phosphonato-D-ribosyl)imidazole-4-carboxylate <-> 5-carboxylatoamino-1-(5-O-phosphonato-D-ribosyl)imidazole(3-) | intracellular | 5.4.99.18 | purE [SerAS9_1092] | -
ATP:ADP phosphatransferase | ATP + ADP <-> ATP + ADP | intracellular | 2.4.2.12, 2.7.4.6, 3.6.4.10 | ndk [SerAS9_3817] or pykF [SerAS9_2129] or pyk [SerAS9_2862] | -
ATP:AMP phosphotransferase | AMP + ATP <-> 2 ADP | intracellular | 2.7.4.3 | adk [SerAS9_1067] | -
ATP:IDP phosphotransferase | H(+) + ATP + IDP <-> ITP(3-) + ADP | intracellular | 2.7.4.6 | ndk [SerAS9_3817] | -
guanosine 3'-diphosphate 5'-triphosphate 5'-phosphohydrolase | 2 H(+) + guanosine 3',5'-bis(diphosphate) + phosphate <-> H(+) + guanosine 3'-diphosphate 5'-triphosphate + H2O | intracellular | 3.6.1.11, 3.6.1.40 | ppx [SerAS9_0119] or ppx [SerAS9_3748] | -
ATP:GTP 3'-diphosphotransferase | H(+) + AMP + guanosine 3'-diphosphate 5'-triphosphate <-> ATP + GTP | intracellular | 2.7.6.5 | relA [SerAS9_0727] | -
P1,P4-bis(5'-adenosyl)-tetraphosphate nucleotidebisphosphohydrolase | 2 H(+) + 2 ADP <-> P(1),P(4)-bis(5'-adenosyl) tetraphosphate(4-) + H2O | intracellular | 3.6.1.41 | apaH [SerAS9_0656] | -
2',3'-Cyclic GMP 3'-nucleotidohydrolase | H2O + 2',3'-cyclic GMP <-> H(+) + 3'-GMP | intracellular | 3.1.4.16 | SERAS9_RS02035 [SerAS9_0393] or SERAS9_RS06295 [SerAS9_1243] | -
2',3'-Cyclic AMP 3'-nucleotidohydrolase | H2O + 2',3'-cyclic AMP <-> H(+) + 3'-AMP | intracellular | 3.1.4.16 | SERAS9_RS02035 [SerAS9_0393] or SERAS9_RS06295 [SerAS9_1243] | -
ATP phosphohydrolase | H2O + ATP <-> H(+) + ADP + phosphate | intracellular | 3.6.3.6 | mazG [SerAS9_0728] | -
ATP:dIDP phosphotransferase | dIDP + ATP <-> dITP + ADP | intracellular | 2.7.4.6 | ndk [SerAS9_3817] | -
ATP:adenosine 5'-phosphotransferase | H(+) + AMP + ADP <-> adenosine + ATP | intracellular | 2.7.1.20, 2.7.1.74 | surE [SerAS9_0753] or ushA [SerAS9_1075] or yfbR [SerAS9_3509] | -
Adenosine 5'-monophosphate phosphohydrolase | adenosine + phosphate <-> AMP + H2O | intracellular | 3.1.3.1, 3.1.3.2, 3.1.3.31, 3.1.3.5, 3.1.3.6, 3.6.1.11, 3.6.1.5, 3.6.1.9 | surE [SerAS9_0753] or ushA [SerAS9_1075] or yfbR [SerAS9_3509] | -
Adenosine:phosphate alpha-D-ribosyltransferase | adenosine + phosphate <-> adenine + alpha-D-ribose 1-phosphate(2-) | intracellular | 2.4.2.1, 2.4.2.28 | deoD [SerAS9_0604] | -
Adenosine ribohydrolase | H2O + adenosine <-> adenine + beta-D-ribose | intracellular | 3.2.2.1, 3.2.2.7, 3.2.2.8 | deoD [SerAS9_0604] | -

Genes: pykF, pyk, ndk, pigC, ppsA, prs, deoB, pgm, nrdA, nrdB, nrdE, nrdF, hpxK, purF, purD, purT, purN, purH, purM, purB, purC, pnp, SERAS9_RS00715, rpoB, rpoC, SERAS9_RS23095, rpoZ, nrdD, dnaN, SERAS9_RS02540, SERAS9_RS03025, dnaQ, dnaX, holA, holB, SERAS9_RS09535, SERAS9_RS17065, dnaE, polA, adk, SERAS9_RS01950, surE, ushA, yfbR, apt, add, deoD, SERAS9_RS16035, xapA, SERAS9_RS05475, SERAS9_RS03615, guaB, SERAS9_RS12865, guaA, SERAS9_RS22085, hpt, gpt, gmk, guaD, puuE, hpxA, uraH, spoT, ppx, relA, apaH, cysD, cysN, cysC, cysQ, xdhA, xdhB, purL, mazG, SERAS9_RS21155, SERAS9_RS02035, SERAS9_RS06295, dgt, SERAS9_RS04580, nudF, nudE, purK, purE, uraD, hpxO